# Osteoclast differentiation - Macaca thibetana thibetana (Pere David's macaque)
KEGG pathway mthb04380
Organism: Macaca thibetana thibetana (Pere David's macaque) (Eukaryotes > Animals > Mammals > Primates)
Derived from the reference map by orthology, which does not show that the pathway is active here.
Class: Organismal Systems > Development and regeneration

The osteoclasts, multinucleared cells originating from the hematopoietic monocyte-macrophage lineage, are responsible for bone resorption. Osteoclastogenesis is mainly regulated by signaling pathways activated by RANK and immune receptors, whose ligands are expressed on the surface of osteoblasts. Signaling from RANK changes gene expression patterns through transcription factors like NFATc1 and characterizes the active osteoclast.

Interactions and regulation (reference wiring, genes placed by orthology):
* Key: -> activation, -| inhibition, => induced expression, =| repressed expression, --- binding, -+- dissociation, ..> indirect effect, -/- lost interaction, ... state change.
* CSF1 -> CSF1R
* CSF1R -> GRB2; PIK3R2 group (PIK3R2, PIK3R1, PIK3R3, PIK3CA, PIK3CB, PIK3CD) (indirect effect)
* GRB2 -> MAPK1/MAPK3 (indirect effect)
* PIK3R2 group -> AKT2/AKT3/AKT1 (indirect effect)
* IFNG -> IFNGR1/IFNGR2
* IFNGR1/IFNGR2 -> STAT1 (indirect effect)
* STAT1 -| TRAF6/TRAF2 (indirect effect)
* TRAF6/TRAF2 -> the complex of MAP3K7 + TAB1/TAB2
* TRAF6/TRAF2 --- LCK/FYN; GAB2
* TRAF6/TRAF2 -> RAC1/126954326 [RAC1]; MAP3K14 (indirect effect)
* LCK/FYN -> PIK3R2 group (indirect effect)
* MAP3K14 -> CHUK (phosphorylation)
* CHUK -> RELB/NFKB2 (phosphorylation)
* RELB/NFKB2 => NFATC1; IFNB1
* GAB2 --- PLCG2
* RAC1/126954326 [RAC1] -> NOX1 group (NOX1, NCF2, NCF1, NCF4, 126944340 [CYBA])
* IL1A/IL1B -> IL1R1
* IL1R1 -> TRAF6/TRAF2 (indirect effect)
* CYLD -| TRAF6/TRAF2
* CYLD --- SQSTM1
* SQSTM1 --- TRAF6/TRAF2
* TNF -> TNFRSF1A
* TNFRSF1A -> TRAF6/TRAF2
* TGFB1/TGFB2 -> TGFBR1/TGFBR2
* TNFRSF11B -| TNFSF11
* TNFSF11 -> TNFRSF11A
* TNFRSF11A -> TRAF6/TRAF2
* TNFRSF11A -> BTK/TEC (indirect effect)
* TNFRSF11A -> FCGR1A; TYROBP (phosphorylation, indirect effect)
* BTK/TEC -> PLCG2 (phosphorylation)
* BTK/TEC --- BLNK/LCP2
* BLNK/LCP2 --- PLCG2
* FHL2 -| TRAF6/TRAF2
* MAP3K7 -> MAP2K1; MAP2K6; MAP2K7 (phosphorylation, indirect effect)
* MAP3K7 -> IKBKB (phosphorylation)
* IKBKB phosphorylates NFKBIA
* NFKBIA -+- NFKB1/RELA
* NFKB1/RELA => NFATC1; IFNB1
* MAP2K6 -> MAPK11 group (MAPK11, MAPK12, MAPK13, MAPK14) (phosphorylation)
* MAPK11 group -> FOS group (FOS, FOSL1, FOSL2, FOSB, JUN, JUND, JUNB) (phosphorylation)
* FOS group => NFATC1; IFNB1; CTSK; ACP5; CALCR; ITGB3
* MAP2K7 -> MAPK10/MAPK9/MAPK8 (phosphorylation)
* MAPK10/MAPK9/MAPK8 -> FOS group (phosphorylation)
* the complex of OSCAR group (OSCAR, LILRA4, LILRA5, 126943198 [LILR], 126943208 [LILR], 126943320 [LILR], 126943321 [LILR], 126943324 [LILR], 126943330 [LILR], 126943331 [LILR]) + FCGR1A --- SYK
* SYK -> BLNK/LCP2 (phosphorylation)
* the complex of TREM2 group (TREM2, 126929095 [SIRPA_B1_G], 126929097 [SIRPA_B1_G], 126929099 [SIRPA_B1_G], 126929107 [SIRPA_B1_G], 126929108 [SIRPA_B1_G]) + TYROBP --- SYK
* Hydrogen peroxide -> MAPK11 group; MAPK10/MAPK9/MAPK8 (indirect effect)
* PPP3CA group (PPP3CA, PPP3CC, PPP3CB, PPP3R1, PPP3R2) -> NFATC1 (dephosphorylation)
* NFATC1 => CTSK; ACP5; CALCR; ITGB3
* IFNB1 -> IFNAR1/IFNAR2
* IFNAR1/IFNAR2 --- JAK1/TYK2
* JAK1/TYK2 -> STAT1/STAT2 (phosphorylation)
* STAT1/STAT2 --- IRF9
* IRF9 -| FOS (indirect effect)
* SOCS1/SOCS3 --- JAK1/TYK2
* CAMK4 -> CREB1 (phosphorylation)
* CREB1 => CTSK; ACP5; CALCR; ITGB3; FOS
* PPARG => FOS

Genes:
* 126929095: tyrosine-protein phosphatase non-receptor type substrate 1 isoform X1 [K06551]
* 126929097: tyrosine-protein phosphatase non-receptor type substrate 1-like [K06551]
* 126929099: signal-regulatory protein gamma [K06551]
* 126929107: LOW QUALITY PROTEIN: signal-regulatory protein beta-1-like [K06551]
* 126929108: signal-regulatory protein beta-1 [K06551]
* MAPK11 (126929437): p38 MAP kinase [K04441; EC 2.7.11.24]
* MAPK12 (126929447): p38 MAP kinase [K04441; EC 2.7.11.24]
* CSF1 (126929640): macrophage colony-stimulating factor 1 [K05453]
* MAPK1 (126929669): mitogen-activated protein kinase 1 [K04371; EC 2.7.11.24]
* ITPR2 (126930046): inositol 1,4,5-triphosphate receptor type 2 [K04959]
* TNFRSF1A (126930443): tumor necrosis factor receptor superfamily member 1A isoform X1 [K03158]
* IFNG (126930989): interferon gamma [K04687]
* STAT2 (126931203): signal transducer and activator of transcription 2 [K11221]
* ATP2A2 (126931431): P-type Ca2+ transporter type 2A [K05853; EC 7.2.2.10]
* FCGR1A (126932148): LOW QUALITY PROTEIN: high affinity immunoglobulin gamma Fc receptor I [K06498]
* CTSK (126932254): cathepsin K isoform X1 [K01371; EC 3.4.22.38]
* STAT1 (126932637): signal transducer and activator of transcription 1 [K11220]
* CREB1 (126933094): cyclic AMP-responsive element-binding protein 1 isoform X1 [K05870]
* IL1A (126933365): interleukin-1 alpha isoform X1 [K04383]
* IL1B (126933366): interleukin-1 beta [K04519]
* FOSL2 (126933835): fos-like antigen 2 [K09030]
* FHL2 (126933924): four and a half LIM domains protein 2 [K14380]
* PPP3R1 (126934067): calcineurin subunit B type 1 isoform X1 [K06268]
* IL1R1 (126934234): interleukin-1 receptor type 1 [K04386]
* RELA (126935358): transcription factor p65 [K04735]
* FOSL1 (126935406): fos-like antigen 1 [K04502]
* GAB2 (126935686): GRB2-associated-binding protein 2 [K08091]
* JAK1 (126935739): Janus kinase 1 [K11217; EC 2.7.10.2]
* SPI1 (126936391): transcription factor PU.1 [K09438]
* TRAF6 (126936615): TNF receptor-associated factor 6 [K03175; EC 2.3.2.27]
* TRAF2 (126936973): TNF receptor-associated factor 2 [K03173; EC 2.3.2.27]
* SYK (126937655): spleen tyrosine kinase [K05855; EC 2.7.10.2]
* IFNB1 (126937702): interferon beta [K05415]
* PPP3R2 (126937786): calcineurin subunit B type 2 [K06268]
* TGFBR1 (126938052): TGF-beta receptor type-1 [K04674; EC 2.7.11.30]
* MAP3K14 (126938709): mitogen-activated protein kinase kinase kinase 14 [K04466; EC 2.7.11.25]
* SOCS3 (126939248): suppressor of cytokine signaling 3 [K04696]
* GRB2 (126939255): growth factor receptor-bound protein 2 [K04364]
* ITGB3 (126939509): integrin beta-3 [K06493]
* MAP2K6 (126939854): mitogen-activated protein kinase kinase 6 [K04433; EC 2.7.12.2]
* ATP2A3 (126939937): P-type Ca2+ transporter type 2A [K05853; EC 7.2.2.10]
* NCF2 (126940149): neutrophil cytosol factor 2 isoform X1 [K08010]
* TNFSF11 (126940380): tumor necrosis factor ligand superfamily member 11 [K05473]
* TNFRSF11A (126941005): tumor necrosis factor receptor superfamily member 11A [K05147]
* NFATC1 (126941512): nuclear factor of activated T-cells, cytoplasmic 1 [K04446]
* TGFB1 (126941768): transforming growth factor beta-1 proprotein isoform X1 [K13375]
* AKT2 (126942032): RAC serine/threonine-protein kinase [K04456; EC 2.7.11.1]
* TYROBP (126942100): TYRO protein tyrosine kinase binding protein [K07992]
* PIK3R2 (126942202): phosphatidylinositol 3-kinase regulatory subunit beta isoform X1 [K02649]
* JUND (126942299): transcription factor jun-D [K04449]
* TYK2 (126942474): non-receptor tyrosine-protein kinase TYK2 [K11219; EC 2.7.10.2]
* MAP2K7 (126942652): mitogen-activated protein kinase kinase 7 [K04431; EC 2.7.12.2]
* JUNB (126942706): transcription factor jun-B [K09028]
* ACP5 (126942714): tartrate-resistant acid phosphatase type 5 [K14379; EC 3.1.3.2]
* AKT3 (126943096): RAC serine/threonine-protein kinase [K04456; EC 2.7.11.1]
* 126943198: leukocyte immunoglobulin-like receptor subfamily B member 2 isoform X1 [K06512]
* 126943208: leukocyte immunoglobulin-like receptor subfamily A member 6 [K06512]
* 126943320: LOW QUALITY PROTEIN: leukocyte immunoglobulin-like receptor subfamily B member 1 [K06512]
* 126943321: leukocyte immunoglobulin-like receptor subfamily B member 5 isoform X1 [K06512]
* 126943324: leukocyte immunoglobulin-like receptor subfamily A member 3 isoform X1 [K06512]
* LILRA4 (126943325): leukocyte immunoglobulin-like receptor subfamily A member 4 isoform X1 [K06512]
* 126943330: LOW QUALITY PROTEIN: leukocyte immunoglobulin-like receptor subfamily A member 6 [K06512]
* 126943331: LOW QUALITY PROTEIN: leukocyte immunoglobulin-like receptor subfamily A member 3 [K06512]
* LILRA5 (126943334): leukocyte immunoglobulin-like receptor subfamily A member 5 [K06512]
* OSCAR (126943349): osteoclast-associated immunoglobulin-like receptor [K14377]
* FOSB (126943490): protein FosB [K09029]
* RELB (126943527): transcription factor RelB [K09253]
* PLCG2 (126943961): 1-phosphatidylinositol 4,5-bisphosphate phosphodiesterase gamma-2 [K05859; EC 3.1.4.11]
* 126944340: cytochrome b-245 light chain isoform X1 [K08009]
* ATP2A1 (126944432): P-type Ca2+ transporter type 2A [K05853; EC 7.2.2.10]
* MAPK3 (126944456): mitogen-activated protein kinase 3 isoform X1 [K04371; EC 2.7.11.24]
* SOCS1 (126944742): suppressor of cytokine signaling 1 [K04694]
* CYLD (126944904): ubiquitin carboxyl-terminal hydrolase CYLD [K08601; EC 3.4.19.12]
* IKBKG (126945470): inhibitor of nuclear factor kappa-B kinase subunit gamma [K07210]
* NOX1 (126945851): NADPH oxidase 1 [K08008]
* BTK (126945989): Bruton agammaglobulinemia tyrosine kinase [K07370; EC 2.7.10.2]
* TGFBR2 (126946646): TGF-beta receptor type-2 [K04388; EC 2.7.11.30]
* PIK3CA (126947557): phosphatidylinositol 4,5-bisphosphate 3-kinase catalytic subunit alpha isoform [K00922; EC 2.7.1.153]
* MITF (126947639): microphthalmia-associated transcription factor isoform X1 [K09455]
* ITPR1 (126947659): inositol 1,4,5-trisphosphate receptor type 1 isoform X1 [K04958]
* PIK3CB (126948170): phosphatidylinositol 4,5-bisphosphate 3-kinase catalytic subunit beta isoform [K00922; EC 2.7.1.153]
* TGFB2 (126948495): transforming growth factor beta-2 proprotein isoform X1 [K13376]
* PPARG (126949058): peroxisome proliferator-activated receptor gamma [K08530]
* NCF1 (126950372): neutrophil cytosol factor 1 [K08011]
* RAC1 (126950508): ras-related C3 botulinum toxin substrate 1 isoform X1 [K04392]
* CALCR (126951313): calcitonin receptor [K04576]
* IFNAR1 (126951662): interferon receptor 1 [K05130]
* IFNAR2 (126951665): interferon receptor 2 [K05131]
* IFNGR2 (126951668): interferon gamma receptor 2 [K05133]
* IFNGR1 (126952034): interferon gamma receptor 1 isoform X1 [K05132]
* TAB2 (126952491): TAK1-binding protein 2 [K04404]
* ITPR3 (126952707): inositol 1,4,5-trisphosphate receptor type 3 [K04960]
* MAPK13 (126952773): p38 MAP kinase [K04441; EC 2.7.11.24]
* MAPK14 (126952775): p38 MAP kinase [K04441; EC 2.7.11.24]
* PIK3CD (126952893): phosphatidylinositol 4,5-bisphosphate 3-kinase catalytic subunit delta isoform isoform X1 [K00922; EC 2.7.1.153]
* MAP3K7 (126952936): mitogen-activated protein kinase kinase kinase 7 [K04427; EC 2.7.11.25]
* TNF (126953141): tumor necrosis factor isoform X1 [K03156]
* FYN (126953590): tyrosine-protein kinase Fyn isoform X1 [K05703; EC 2.7.10.2]
* TREM2 (126953806): triggering receptor expressed on myeloid cells 2 [K14378]
* 126954326: ras-related C3 botulinum toxin substrate 1-like [K04392]
* TEC (126954544): tyrosine-protein kinase Tec [K07364; EC 2.7.10.2]
* MAPK10 (126954697): mitogen-activated protein kinase 8/9/10 (c-Jun N-terminal kinase) [K04440; EC 2.7.11.24]
* PPP3CA (126954988): protein phosphatase 3 catalytic subunit alpha isoform X1 [K04348; EC 3.1.3.16]
* NFKB1 (126955390): nuclear factor NF-kappa-B p105 subunit [K02580]
* CAMK4 (126956231): calcium/calmodulin-dependent protein kinase IV [K05869; EC 2.7.11.17]
* PIK3R1 (126956531): phosphatidylinositol 3-kinase regulatory subunit alpha isoform X1 [K02649]
* CSF1R (126956584): macrophage colony-stimulating factor 1 receptor [K05090; EC 2.7.10.1]
* SQSTM1 (126956915): sequestosome-1 isoform X1 [K14381]
* MAPK9 (126956917): mitogen-activated protein kinase 8/9/10 (c-Jun N-terminal kinase) [K04440; EC 2.7.11.24]
* LCP2 (126956975): lymphocyte cytosolic protein 2 [K07361]
* LCK (126957341): tyrosine-protein kinase Lck isoform X1 [K05856; EC 2.7.10.2]
* MAP2K1 (126957976): mitogen-activated protein kinase kinase 1 [K04368; EC 2.7.12.2]
* IRF9 (126958809): interferon regulatory factor 9 [K04693]
* NFKBIA (126959170): NF-kappa-B inhibitor alpha [K04734]
* AKT1 (126959416): RAC serine/threonine-protein kinase [K04456; EC 2.7.11.1]
* FOS (126959543): protein c-Fos [K04379]
* IKBKB (126960750): inhibitor of nuclear factor kappa-B kinase subunit beta [K07209; EC 2.7.11.10]
* PPP3CC (126961264): serine\/threonine-protein phosphatase 2B catalytic subunit gamma isoform isoform X1 [K04348; EC 3.1.3.16]
* PIK3R3 (126961422): phosphatidylinositol 3-kinase regulatory subunit gamma isoform X1 [K02649]
* TNFRSF11B (126961557): tumor necrosis factor receptor superfamily member 11B [K05148]
* TMEM64 (126961842): transmembrane protein 64 [K26770]
* BLNK (126962081): B-cell linker protein [K07371]
* PPP3CB (126962430): serine\/threonine-protein phosphatase 2B catalytic subunit beta isoform isoform X1 [K04348; EC 3.1.3.16]
* NFKB2 (126962742): nuclear factor of kappa light polypeptide gene enhancer in B-cells 2 [K04469]
* JUN (126962798): transcription factor AP-1 [K04448]
* CHUK (126963067): inhibitor of nuclear factor kappa-B kinase subunit alpha [K04467; EC 2.7.11.10]
* MAPK8 (126963142): mitogen-activated protein kinase 8/9/10 (c-Jun N-terminal kinase) [K04440; EC 2.7.11.24]
* TAB1 (126963720): TAK1-binding protein 1 [K04403]
* NCF4 (126963740): neutrophil cytosol factor 4 isoform X1 [K08012]
* NFATC2 (126964374): nuclear factor of activated T-cells, cytoplasmic 2 [K17332]

Compounds on the reference map, across all species:
Hydrogen peroxide; Calcium cation; D-myo-Inositol 1,4,5-trisphosphate

Related pathways:
* MAPK signaling pathway; Calcium signaling pathway; NF-kappa B signaling pathway; PI3K-Akt signaling pathway; JAK-STAT signaling pathway
